Organism: Arthrobacter pityocampae. Proteins placed by automatic annotation (unreviewed entries).

Sub-pathway: D-ribose 5-phosphate from beta-D-ribopyranose
Step 2 of 2: ribokinase (EC 2.7.1.15). Genes: rbsK (C4K88_14625, A0A2S5IUE6)
  D-ribose + ATP = D-ribose 5-phosphate + ADP + H(+) [RHEA:13697]

Pathway: D-ribose degradation (carbohydrate metabolism) in Arthrobacter pityocampae.
